Organism: Pseudomonas xionganensis. Proteins placed by automatic annotation (unreviewed entries).

Sub-pathway: 7,8-dihydroneopterin triphosphate from GTP
Step 1 of 1: GTP cyclohydrolase I (EC 3.5.4.16). Genes: folE2 (GJV18_02180, A0A6I4KPZ2), folE (GJV18_10350, A0A6I4KVE2), folE (GJV18_14805, A0A6I4KXT6)
  GTP + H2O = 7,8-dihydroneopterin 3'-triphosphate + formate + H(+) [RHEA:17473]

Pathway: 7,8-dihydroneopterin triphosphate biosynthesis (cofactor biosynthesis) in Pseudomonas xionganensis.
